Purine nucleoside salvage in Cohaesibacter celericrescens

Class: Purine metabolism. Proteins placed by automatic annotation (unreviewed entries).

Other members. Genes: C0081_17230 (A0A2N5XMR7)
